MapMan bin: Cytoskeleton organisation > microtubular network > microtubule Tubulin heterodimer formation > Augmin gamma-Tubulin Ring Complex recruiting complex
Species: Sequoiadendron giganteum
Database: MapMan bin assignment (PLAZA 5.0)
Identifier: 20.1.2.2
Parent bin: Cytoskeleton organisation > microtubular network > microtubule Tubulin heterodimer formation
Child terms with annotated genes: Cytoskeleton organisation > microtubular network > microtubule Tubulin heterodimer formation > Augmin gamma-Tubulin Ring Complex recruiting complex > component AUG1 (1); Cytoskeleton organisation > microtubular network > microtubule Tubulin heterodimer formation > Augmin gamma-Tubulin Ring Complex recruiting complex > component AUG2 (1); Cytoskeleton organisation > microtubular network > microtubule Tubulin heterodimer formation > Augmin gamma-Tubulin Ring Complex recruiting complex > component AUG5 (1); Cytoskeleton organisation > microtubular network > microtubule Tubulin heterodimer formation > Augmin gamma-Tubulin Ring Complex recruiting complex > component AUG6 (1); Cytoskeleton organisation > microtubular network > microtubule Tubulin heterodimer formation > Augmin gamma-Tubulin Ring Complex recruiting complex > component AUG7 (1)

Cytoskeleton organisation > microtubular network > microtubule Tubulin heterodimer formation > Augmin gamma-Tubulin Ring Complex recruiting complex > component AUG1 (1):
SEGI_06876

Cytoskeleton organisation > microtubular network > microtubule Tubulin heterodimer formation > Augmin gamma-Tubulin Ring Complex recruiting complex > component AUG2 (1):
SEGI_00177

Cytoskeleton organisation > microtubular network > microtubule Tubulin heterodimer formation > Augmin gamma-Tubulin Ring Complex recruiting complex > component AUG5 (1):
SEGI_18103

Cytoskeleton organisation > microtubular network > microtubule Tubulin heterodimer formation > Augmin gamma-Tubulin Ring Complex recruiting complex > component AUG6 (1):
SEGI_13919

Cytoskeleton organisation > microtubular network > microtubule Tubulin heterodimer formation > Augmin gamma-Tubulin Ring Complex recruiting complex > component AUG7 (1):
SEGI_12813
